Enterobactin biosynthesis in Bradyrhizobium lablabi

Class: Siderophore biosynthesis. Proteins placed by automatic annotation (unreviewed entries).

Member. Genes: SAMN05444159_6499 (A0A1M7CJZ3)
  apo-[peptidyl-carrier protein] + CoA = holo-[peptidyl-carrier protein] + adenosine 3',5'-bisphosphate + H(+) [RHEA:46228]
  apo-[aryl-carrier protein] + CoA = holo-[aryl-carrier protein] + adenosine 3',5'-bisphosphate + H(+) [RHEA:48404]
